Benzoate degradation in unclassified Clostridiales 5 (metagenomic species pangenome msp_0487)
Subsystem of Gut microbiome atlas model msp_0487, a genome-scale metabolic model of unclassified Clostridiales 5 (metagenomic species pangenome msp_0487). It holds 6 reactions.
The model file names no subsystems; reactions are grouped by the subsystem or pathway that their identifiers have in BiGG, VMH, KEGG or MetaCyc, so a group may be only a fragment of its pathway.

reaction | equation | compartment | EC | gene rule | PMID
4-hydroxybenzoate,NADH:oxygen oxidoreductase (3-hydroxylating) | NADPH + O2 + H+ + 4-Hydroxybenzoate => H2O + NADP + Protocatechuate | cytosol | 1.14.13.2, 1.14.13.33 | - | -
Protocatechuate:oxygen 3,4-oxidoreductase (decyclizing) | O2 + Protocatechuate => 2 H+ + 3-Carboxy-cis,cis-muconate | cytosol | 1.13.11.3 | - | -
2-Carboxy-2,5-dihydro-5-oxofuran-2-acetate lyase (decyclizing) | 4-Carboxymuconolactone <=> H+ + 3-Carboxy-cis,cis-muconate | cytosol | 5.5.1.2 | - | -
4-Carboxymuconolactone carboxy-lyase | H+ + 4-Carboxymuconolactone <=> CO2 + 3-oxoadipate-enol-lactone | cytosol | 4.1.1.44 | - | -
4-Carboxymethylbut-3-en-4-olide enol-lactonohydrolase | H2O + 3-oxoadipate-enol-lactone => H+ + 3-Oxoadipate | cytosol | 3.1.1.24 | - | -
Succinyl-CoA:3-oxoadipate CoA-transferase | Succinyl-CoA + 3-Oxoadipate <=> Succinate + 3-Oxoadipyl-CoA | cytosol | 2.8.3.6 | - | -